A KEGG organism pathway
Organism: Gloeocapsa sp. PCC 7428 (Prokaryotes > Bacteria > Cyanobacteriota > Gloeocapsa)
Derived from the reference map by orthology, which does not show that the pathway is active here.

## Reaction sequence 1
Step 1: Oxaloacetate + Acetyl-CoA <=> Citrate. Citrate + CoA <=> Acetyl-CoA + H2O + Oxaloacetate (R00351, EC 2.3.3.1, 2.3.3.5). Catalysed by citrate synthase: Glo7428_1192.
Step 2: Citrate <=> Isocitrate. Citrate <=> cis-Aconitate + H2O (R01325, EC 4.2.1.3). Catalysed by aconitate hydratase 2 / 2-methylisocitrate dehydratase: Glo7428_0079. Then: Isocitrate <=> cis-Aconitate + H2O (R01900, EC 4.2.1.3). Catalysed by aconitate hydratase 2 / 2-methylisocitrate dehydratase: Glo7428_0079. Alternatively: Citrate <=> Isocitrate (R01324, EC 4.2.1.3). Catalysed by aconitate hydratase 2 / 2-methylisocitrate dehydratase: Glo7428_0079.
Step 3: Isocitrate => 2-Oxoglutarate. Isocitrate + NADP+ <=> Oxalosuccinate + NADPH + H+ (R01899, EC 1.1.1.42). Catalysed by isocitrate dehydrogenase: Glo7428_3583. Then: Oxalosuccinate <=> 2-Oxoglutarate + CO2 (R00268, EC 1.1.1.42). Catalysed by isocitrate dehydrogenase: Glo7428_3583. Alternatively: Isocitrate + NADP+ <=> 2-Oxoglutarate + CO2 + NADPH + H+ (R00267, EC 1.1.1.42). Catalysed by isocitrate dehydrogenase: Glo7428_3583.

## Reaction sequence 2 (genes listed for only part of it)
Step 1: Acetyl-CoA + Oxaloacetate <=> Citrate. Reaction R00351 (Glo7428_1192), as in step 1 of reaction sequence 1.
Step 2: Citrate <=> Isocitrate. Reaction R01325 (Glo7428_0079), as in step 2 of reaction sequence 1. Then: Reaction R01900 (Glo7428_0079), as in step 2 of reaction sequence 1. Alternatively: Reaction R01324 (Glo7428_0079), as in step 2 of reaction sequence 1.
Step 3: Isocitrate => 2-Oxoglutarate. Reaction R01899 (Glo7428_3583), as in step 3 of reaction sequence 1. Then: Reaction R00268 (Glo7428_3583), as in step 3 of reaction sequence 1. Alternatively: Reaction R00267 (Glo7428_3583), as in step 3 of reaction sequence 1.
Step 4: 2-Oxoglutarate + Enzyme N6-(lipoyl)lysine => [Dihydrolipoyllysine-residue succinyltransferase] S-succinyldihydrolipoyllysine. Reaction R00621 then R03316 or R01700. No gene is listed for this step.
Step 5: [Dihydrolipoyllysine-residue succinyltransferase] S-succinyldihydrolipoyllysine <=> Succinyl-CoA + Enzyme N6-(dihydrolipoyl)lysine. Reaction R02570. No gene is listed for this step.
Step 6: Enzyme N6-(dihydrolipoyl)lysine <=> Enzyme N6-(lipoyl)lysine. Enzyme N6-(dihydrolipoyl)lysine + NAD+ <=> Enzyme N6-(lipoyl)lysine + NADH + H+ (R07618, EC 1.8.1.4). Catalysed by dihydrolipoyl dehydrogenase: Glo7428_3189.
Step 7: Succinyl-CoA <=> Succinate. ATP + Succinate + CoA <=> ADP + Orthophosphate + Succinyl-CoA (R00405, EC 6.2.1.5). Catalysed by succinyl-CoA synthetase alpha subunit: Glo7428_2637; succinyl-CoA synthetase beta subunit: Glo7428_2636.
Step 8: Succinate <=> Fumarate. Quinone + Succinate <=> Hydroquinone + Fumarate (R02164, EC 1.3.5.1). Catalysed by succinate dehydrogenase flavoprotein subunit: Glo7428_2328; succinate dehydrogenase iron-sulfur subunit: Glo7428_1865; succinate dehydrogenase cytochrome b subunit: Glo7428_1370.
Step 9: Fumarate <=> (S)-Malate. Reaction R01082. No gene is listed for this step.
Step 10: (S)-Malate <=> Oxaloacetate. (S)-Malate + NAD+ <=> Oxaloacetate + NADH + H+ (R00342, EC 1.1.1.37). Catalysed by malate dehydrogenase: Glo7428_0432.

## Compounds on the reference map, across all species
Pyruvate; Acetyl-CoA; 2-Oxoglutarate; Oxaloacetate; Succinate; Thiamin diphosphate; Phosphoenolpyruvate; Succinyl-CoA; Fumarate; (S)-Malate; Citrate; Isocitrate; cis-Aconitate; 2-(alpha-Hydroxyethyl)thiamine diphosphate; Oxalosuccinate; 3-Carboxy-1-hydroxypropyl-ThPP; Enzyme N6-(lipoyl)lysine; Enzyme N6-(dihydrolipoyl)lysine; [Dihydrolipoyllysine-residue succinyltransferase] S-succinyldihydrolipoyllysine; [Dihydrolipoyllysine-residue acetyltransferase] S-acetyldihydrolipoyllysine

This pathway is Citrate cycle (TCA cycle) - Gloeocapsa sp. PCC 7428.
KEGG pathway glp00020
Class: Metabolism > Carbohydrate metabolism

The citrate cycle (TCA cycle, Krebs cycle) is an important aerobic pathway for the final steps of the oxidation of carbohydrates and fatty acids. The cycle starts with acetyl-CoA, the activated form of acetate, derived from glycolysis and pyruvate oxidation for carbohydrates and from beta oxidation of fatty acids. The two-carbon acetyl group in acetyl-CoA is transferred to the four-carbon compound of oxaloacetate to form the six-carbon compound of citrate. In a series of reactions two carbons in citrate are oxidized to CO2 and the reaction pathway supplies NADH for use in the oxidative phosphorylation and other metabolic processes. The pathway also supplies important precursor metabolites including 2-oxoglutarate. At the end of the cycle the remaining four-carbon part is transformed back to oxaloacetate. According to the genome sequence data, many organisms seem to lack genes for the full cycle, but contain genes for specific segments.

## Modules complete in this genome
Citrate cycle, first carbon oxidation, oxaloacetate => 2-oxoglutarate (M00010)
Pyruvate oxidation, pyruvate => acetyl-CoA (M00307)

## Related pathways
Glycolysis / Gluconeogenesis; Ascorbate and aldarate metabolism; Fatty acid biosynthesis; Fatty acid degradation; Oxidative phosphorylation; Arginine biosynthesis; Alanine, aspartate and glutamate metabolism; Valine, leucine and isoleucine degradation; Tyrosine metabolism; D-Amino acid metabolism; Glyoxylate and dicarboxylate metabolism
